Receptor: tecta
Organism: Danio rerio

Ligands in cell-cell communication lists:
si:dkey-250k15.7: listed by ConnectomeDB2025; inferred from the human pair; PMID 25080593